Purine synthesis in Lachnospiraceae nov ERR1203970
Subsystem of AGORA2 Lachnospiraceae nov ERR1203970, a genome-scale metabolic model of Lachnospiraceae nov ERR1203970, version 2.01. It holds 11 reactions and 11 genes.
Reactions are grouped by the subsystem they have in other AGORA2 strains.

reaction | equation | compartment | EC | gene rule | PMID
ADSL1r: adenylsuccinate lyase | N6-(1,2-Dicarboxyethyl)-AMP <=> AMP + Fumarate | cytoplasm | 4.3.2.2 | ERR1203970.contigs.RAST.CDS.3226 | -
ADSL2r: adenylosuccinate lyase | (S)-2-[5-Amino-1-(5-phospho-D-ribosyl)imidazole-4-carboxamido]succinate <=> 5-Amino-1-(5-Phospho-D-ribosyl)imidazole-4-carboxamide + Fumarate | cytoplasm | 4.3.2.2 | ERR1203970.contigs.RAST.CDS.3226 | -
AICART: Phosphoribosylaminoimidazolecarboxamide Formyltransferase | 10-Formyltetrahydrofolate + 5-Amino-1-(5-Phospho-D-ribosyl)imidazole-4-carboxamide <=> 5-Formamido-1-(5-phospho-D-ribosyl)imidazole-4-carboxamide + 5,6,7,8-Tetrahydrofolate | cytoplasm | 2.1.2.3 | ERR1203970.contigs.RAST.CDS.646 and ERR1203970.contigs.RAST.CDS.646 | -
IMPC: IMP Cyclohydrolase | Water + IMP <=> 5-Formamido-1-(5-phospho-D-ribosyl)imidazole-4-carboxamide | cytoplasm | 2.1.2.3, 3.5.4.10 | ERR1203970.contigs.RAST.CDS.646 and ERR1203970.contigs.RAST.CDS.646 | -
GLUPRT: Glutamine Phosphoribosyldiphosphate Amidotransferase | L-glutamine + Water + 5-Phospho-alpha-D-ribose 1-diphosphate => L-glutamate + Diphosphate + 5-Phospho-beta-D-ribosylamine | cytoplasm | 2.4.2.14 | ERR1203970.contigs.RAST.CDS.3227 or ERR1203970.contigs.RAST.CDS.3225 | -
PRAGS: phosphoribosylglycinamide synthetase | ATP + Glycine + 5-Phospho-beta-D-ribosylamine => ADP + N1-(5-Phospho-D-ribosyl)glycinamide + proton + hydrogenphosphate | cytoplasm | 6.3.4.13 | ERR1203970.contigs.RAST.CDS.1218 | -
GARFTi: phosphoribosylglycinamide formyltransferase, irreversible | 10-Formyltetrahydrofolate + N1-(5-Phospho-D-ribosyl)glycinamide => N2-Formyl-N1-(5-phospho-D-ribosyl)glycinamide + proton + 5,6,7,8-Tetrahydrofolate | cytoplasm | 2.1.2.2 | ERR1203970.contigs.RAST.CDS.1217 | -
PRFGS: Phosphoribosylformylglycinamidine Synthase | ATP + N2-Formyl-N1-(5-phospho-D-ribosyl)glycinamide + L-glutamine + Water => ADP + 2-(Formamido)-N1-(5-phospho-D-ribosyl)acetamidine + L-glutamate + proton + hydrogenphosphate | cytoplasm | 6.3.5.3 | ERR1203970.contigs.RAST.CDS.1981 and unknown gene and ERR1203970.contigs.RAST.CDS.1981 | -
PRAIS: phosphoribosylaminoimidazole synthase | ATP + 2-(Formamido)-N1-(5-phospho-D-ribosyl)acetamidine => ADP + 5-amino-1-(5-phospho-D-ribosyl)imidazole + 2 proton + hydrogenphosphate | cytoplasm | 6.3.3.1 | ERR1203970.contigs.RAST.CDS.1216 | -
AIRC4: Phosphoribosylaminoimidazole carboxylase | 5-amino-1-(5-phospho-D-ribosyl)imidazole + ATP + Bicarbonate => 5-amino-1-(5-phospho-D-ribosyl)imidazole-4-carboxylate + ADP + proton + hydrogenphosphate | cytoplasm | 4.1.1.21 | ERR1203970.contigs.RAST.CDS.1215 and unknown gene | -
PRASCSi: phosphoribosylaminoimidazolesuccinocarboxamide synthase | 5-amino-1-(5-phospho-D-ribosyl)imidazole-4-carboxylate + L-aspartate + ATP => (S)-2-[5-Amino-1-(5-phospho-D-ribosyl)imidazole-4-carboxamido]succinate + ADP + proton + hydrogenphosphate | cytoplasm | 6.3.2.6 | ERR1203970.contigs.RAST.CDS.3224 or ERR1203970.contigs.RAST.CDS.2397 | -

Genes: ERR1203970.contigs.RAST.CDS.3226, ERR1203970.contigs.RAST.CDS.646, ERR1203970.contigs.RAST.CDS.1215, ERR1203970.contigs.RAST.CDS.1217, ERR1203970.contigs.RAST.CDS.3227, ERR1203970.contigs.RAST.CDS.3225, ERR1203970.contigs.RAST.CDS.1218, ERR1203970.contigs.RAST.CDS.1216, ERR1203970.contigs.RAST.CDS.3224, ERR1203970.contigs.RAST.CDS.2397, ERR1203970.contigs.RAST.CDS.1981